Organism: Vreelandella andesensis. Proteins placed by automatic annotation (unreviewed entries).

Member: ribonucleoside-diphosphate reductase (EC 1.17.4.1). Genes: nrdE (ELY33_05790, A0A3S0W9G7), nrdF (ELY33_05795, A0A433KS03)
  a 2'-deoxyribonucleoside 5'-diphosphate + [thioredoxin]-disulfide + H2O = a ribonucleoside 5'-diphosphate + [thioredoxin]-dithiol [RHEA:23252]

Pathway: DNA replication (genetic information processing) in Vreelandella andesensis.
